Isopentenyl diphosphate biosynthesis via mevalonate pathway in Mammaliicoccus stepanovicii

Class: Isoprenoid biosynthesis. Proteins placed by automatic annotation (unreviewed entries).

Other members. Genes: SAMEA4384403_00193 (A0A239YAF6), SAMEA4384403_00191 (A0A239YAU3)
